Tricarboxylic acid cycle in Alteromonas naphthalenivorans

Class: Carbohydrate metabolism. Proteins placed by automatic annotation (unreviewed entries).

Sub-pathway: isocitrate from oxaloacetate
Step 1 of 2: citrate synthase (unknown stereospecificity) (EC 2.3.3.16); citrate (Si)-synthase (EC 2.3.3.1). Genes: ambt_07550 (F5Z7J5)
  oxaloacetate + acetyl-CoA + H2O = citrate + CoA + H(+) [RHEA:16845]
Step 1 of 2: citrate synthase (unknown stereospecificity) (EC 2.3.3.16); citrate (Si)-synthase (EC 2.3.3.1); 2-methylcitrate synthase (EC 2.3.3.5). Genes: ambt_01725 (F5ZAC9)
  oxaloacetate + acetyl-CoA + H2O = citrate + CoA + H(+) [RHEA:16845]
  propanoyl-CoA + oxaloacetate + H2O = (2S,3S)-2-methylcitrate + CoA + H(+) [RHEA:23780]
Step 2 of 2: aconitate hydratase (EC 4.2.1.3). Genes: ambt_16560 (F5ZF40)
  citrate = D-threo-isocitrate [RHEA:10336]
Step 2 of 2: aconitate hydratase (EC 4.2.1.3); 2-methylisocitrate dehydratase (EC 4.2.1.99). Genes: ambt_14830 (F5ZEK6)
  citrate = D-threo-isocitrate [RHEA:10336]
  (2S,3R)-3-hydroxybutane-1,2,3-tricarboxylate = 2-methyl-cis-aconitate + H2O [RHEA:17941]

Sub-pathway: succinate from succinyl-CoA (ligase route)
Step 1 of 1: succinate--CoA ligase (ADP-forming) (EC 6.2.1.5); succinate--CoA ligase (GDP-forming) (EC 6.2.1.4). Genes: sucC (ambt_07585, F5Z7K2), sucD (ambt_07590, F5Z7K3)
  succinate + ATP + CoA = succinyl-CoA + ADP + phosphate [RHEA:17661]
  GTP + succinate + CoA = succinyl-CoA + GDP + phosphate [RHEA:22120]

Sub-pathway: fumarate from succinate (eukaryal route)
Step 1 of 1: succinate dehydrogenase (EC 1.3.5.1). Genes: sdhA (ambt_07565, F5Z7J8)
  a quinone + succinate = fumarate + a quinol [RHEA:40523]

Sub-pathway: (S)-malate from fumarate
Step 1 of 1: fumarate hydratase (EC 4.2.1.2). Genes: fumC (ambt_01545, F5Z9L8)
  (S)-malate = fumarate + H2O [RHEA:12460]

Not placed at a step:
Other members. Genes: ambt_07560 (F5Z7J7)
